A KEGG organism pathway
Organism: Helianthus annuus (common sunflower) (Eukaryotes > Plants > Eudicots > Daisy family) (part 1 of 2)
Genes are placed on KEGG's reference pathway by orthology. The organism may not use every step.

[Interactions and regulation (reference wiring, genes placed by orthology)]
  Key: -> activation, -| inhibition, => induced expression, =| repressed expression, --- binding, -+- dissociation, ..> indirect effect, -/- lost interaction, ... state change.
  Indole-3-acetate is linked to 110879091 [TIR1] group (110879091 [TIR1], 110890524 [TIR1], 110884202 [TIR1], 110884203 [TIR1], 110943025 [TIR1], 110910197 [TIR1], 110940824 [TIR1]) and the complex of 110891506 [TMK] group (110891506 [TMK], 110877255 [TMK], 110895937 [TMK], 110909452 [TMK], 110908585 [TMK], 110877183 [TMK], 110908121 [TMK], 110939690 [TMK], 110895902 [TMK], 110910940 [TMK], 110890854 [TMK]) + 110908225 [ABP] (relation type not given)
  110879091 [TIR1] group -| 110864061 [IAA] group (110864061 [IAA], 110863846 [IAA], 110865531 [IAA], 110865325 [IAA], 110868013 [IAA], 110880127 [IAA], 110880128 [IAA], 110880149 [IAA], 110880177 [IAA], 110904580 [IAA], 110879013 [IAA], 110889332 [IAA], 110890701 [IAA], 110901824 [IAA], 110915292 [IAA], 110878030 [IAA], 110930980 [IAA], 110910326 [IAA], 110910330 [IAA], 110894232 [IAA], 110885268 [IAA], 110906168 [IAA], 110910448 [IAA], 110874243 [IAA], 110917125 [IAA], 110928553 [IAA], 110883946 [IAA], 110895370 [IAA], 110910499 [IAA], 110877140 [IAA], 110884049 [IAA], 110886677 [IAA], 110900225 [IAA], 110935610 [IAA], 110909618 [IAA], 110936485 [IAA], 110936782 [IAA], 110942898 [IAA], 110895835 [IAA]) (ubiquitination)
  110864061 [IAA] group -+- 110864445 [ARF] group (110864445 [ARF], 110867964 [ARF], 110929090 [ARF], 110925580 [ARF], 110937249 [ARF], 110941009 [ARF], 110873708 [ARF], 110891065 [ARF], 110870922 [ARF], 110899475 [ARF], 110911772 [ARF], 110877733 [ARF], 110924766 [ARF], 110909189 [ARF], 110908143 [ARF], 110935887 [ARF], 110904658 [ARF], 110913015 [ARF], 110890145 [ARF], 110911065 [ARF], 110937214 [ARF], 110911810 [ARF])
  110864445 [ARF] group => 110864061 [IAA] group; 110864244 [GH3] group (110864244 [GH3], 110898914 [GH3], 110898943 [GH3], 110884581 [GH3], 110879140 [GH3], 110903993 [GH3], 110911693 [GH3], 110889916 [GH3], 110921167 [GH3], 110908831 [GH3], 110889226 [GH3], 110935372 [GH3], 110942072 [GH3], 110942074 [GH3]); 110933152 [SAUR] group (110933152 [SAUR], 110864739 [SAUR], 110866036 [SAUR], 110864178 [SAUR], 110864196 [SAUR], 110865935 [SAUR], 110865936 [SAUR], 110865937 [SAUR], 110865941 [SAUR], 110870872 [SAUR], 110882643 [SAUR], 110885533 [SAUR], 110903887 [SAUR], 110905941 [SAUR], 110905942 [SAUR], 110905943 [SAUR], 110921370 [SAUR], 110926860 [SAUR], 110934506 [SAUR], 110934507 [SAUR], 110936035 [SAUR], 110936036 [SAUR], 110937114 [SAUR], 110937121 [SAUR], 110937135 [SAUR], 110938463 [SAUR], 110938464 [SAUR], 110878925 [SAUR], 110902757 [SAUR], 110892437 [SAUR], 110894709 [SAUR], 110881942 [SAUR], 110905303 [SAUR], 110905305 [SAUR], 110905306 [SAUR], 110933055 [SAUR], 110887277 [SAUR], 110887278 [SAUR], 110905745 [SAUR], 110916907 [SAUR], 110882648 [SAUR], 110896624 [SAUR], 110871288 [SAUR], 110897336 [SAUR], 110873315 [SAUR], 110897901 [SAUR], 110916036 [SAUR], 110944639 [SAUR], 110923879 [SAUR], 110918230 [SAUR], 110937984 [SAUR], 110942796 [SAUR], 110938535 [SAUR], 110865199 [SAUR], 110903290 [SAUR], 110921732 [SAUR], 110923950 [SAUR], 110899087 [SAUR], 110906953 [SAUR], 110897463 [SAUR], 110921852 [SAUR], 110937143 [SAUR], 110922357 [SAUR], 110922493 [SAUR], 110934547 [SAUR], 110922882 [SAUR], 110876396 [SAUR], 110923261 [SAUR], 110923270 [SAUR], 110909643 [SAUR], 110921774 [SAUR], 110909638 [SAUR], 110925197 [SAUR], 110873820 [SAUR], 110933017 [SAUR], 118479475 [SAUR], 118479477 [SAUR], 118479479 [SAUR], 110864193 [SAUR], 110905940 [SAUR], 110937128 [SAUR], 118479474 [SAUR], 110938622 [SAUR])
  110891506 [TMK] group -> 110865545 [PMA1] group (110865545 [PMA1], 110894008 [PMA1], 110886647 [PMA1], 110887660 [PMA1], 110886148 [PMA1], 110873767 [PMA1], 110911454 [PMA1], 110920820 [PMA1], 110935782 [PMA1], 110916551 [PMA1], 110940643 [PMA1], 110941955 [PMA1], 110900105 [PMA1], 110917021 [PMA1]); 110864061 [IAA] group; 110894153 [MKK4_5]/110886398 [MKK4_5]/110935435 [MKK4_5] (phosphorylation)
  110891506 [TMK] group -| 110868545 [TAA1] group (110868545 [TAA1], 110915440 [TAA1], 110891139 [TAA1], 110925437 [TAA1]); 110865520 [PP2C] group (110865520 [PP2C], 110867050 [PP2C], 110867051 [PP2C], 110867052 [PP2C], 110898754 [PP2C], 110912152 [PP2C], 110880238 [PP2C], 110912722 [PP2C], 110877781 [PP2C], 110877945 [PP2C], 110873889 [PP2C], 110886466 [PP2C], 110875135 [PP2C], 110886507 [PP2C], 110877093 [PP2C], 110940069 [PP2C], 110940565 [PP2C]) (phosphorylation)
  110894153 [MKK4_5]/110886398 [MKK4_5]/110935435 [MKK4_5] -> 110873325 [MPK3] group (110873325 [MPK3], 110939907 [MPK3], 110890745 [MPK6], 110878310 [MPK6]) (phosphorylation)
  Zeatin/N6-(Delta2-Isopentenyl)-adenine/Dihydrozeatin is linked to 110894634 [AHK2_3_4] group (110894634 [AHK2_3_4], 110886040 [AHK2_3_4], 110872891 [AHK2_3_4], 110894268 [AHK2_3_4], 110871768 [AHK2_3_4], 110895247 [AHK2_3_4]) (relation type not given)
  110894634 [AHK2_3_4] group -> 110868014 [AHP] group (110868014 [AHP], 110901985 [AHP], 110905991 [AHP], 110875134 [AHP], 110889124 [AHP], 110927286 [AHP], 110936918 [AHP]) (phosphorylation)
  110868014 [AHP] group -> 110883863 [ARR-B] (phosphorylation)
  110883863 [ARR-B] => 110867273 [ARR-A] group (110867273 [ARR-A], 110873371 [ARR-A], 110890646 [ARR-A], 110895017 [ARR-A], 110879774 [ARR-A], 110917045 [ARR-A], 110906280 [ARR-A], 110908801 [ARR-A], 110869062 [ARR-A], 110939319 [ARR-A])
  Gibberellin A1/Gibberellin A4 is linked to 110865409 [GID1] group (110865409 [GID1], 110884159 [GID1], 110890361 [GID1], 110903692 [GID1], 110943676 [GID1]) (relation type not given)
  110865409 [GID1] group -> 110886812 [DELLA] group (110886812 [DELLA], 110884245 [DELLA], 110894452 [DELLA], 110871923 [DELLA], 110921425 [DELLA])
  110886812 [DELLA] group -+- 110885065 [PIF3]/110915563 [PIF3]
  110890926 [GID2] group (110890926 [GID2], 110879402 [GID2], 110934537 [GID2], 110913835 [GID2], 110941329 [GID2], 110936111 [GID2]) -| 110886812 [DELLA] group (ubiquitination)
  Abscisate is linked to 110864828 [PYL] group (110864828 [PYL], 110864467 [PYL], 110864553 [PYL], 110867882 [PYL], 110884474 [PYL], 110869242 [PYL], 110879398 [PYL], 110871181 [PYL], 110872687 [PYL], 110926532 [PYL], 110929874 [PYL], 110869013 [PYL], 110878452 [PYL], 110937569 [PYL], 110925507 [PYL], 110904802 [PYL], 110899197 [PYL], 110909816 [PYL]) (relation type not given)
  110864828 [PYL] group -| 110865520 [PP2C] group
  110865520 [PP2C] group -| 110865680 [SNRK2] group (110865680 [SNRK2], 110868435 [SNRK2], 110929377 [SNRK2], 110930741 [SNRK2], 110918506 [SNRK2], 110872341 [SNRK2], 110883801 [SNRK2], 110899792 [SNRK2], 110885370 [SNRK2], 110890418 [SNRK2], 110895591 [SNRK2], 110915880 [SNRK2], 110912424 [SNRK2], 110908206 [SNRK2], 110890788 [SNRK2], 110894640 [SNRK2]) (dephosphorylation)
  110865680 [SNRK2] group -> 110889315 [ABF] group (110889315 [ABF], 110898826 [ABF], 110884850 [ABF], 110879426 [ABF], 110889853 [ABF], 110889069 [ABF], 110890308 [ABF], 110873324 [ABF], 110914686 [ABF], 110938001 [ABF], 110936130 [ABF], 110939945 [ABF], 110912248 [ABF], 110865426 [ABF], 110889190 [ABF], 110866016 [ABF])
  Ethylene is linked to 110864415 [ETR] group (110864415 [ETR], 110864573 [ETR], 110921500 [ETR], 110930956 [ETR], 110895638 [ETR], 110941117 [ETR], 110900304 [ETR], 110942297 [ETR]) (relation type not given)
  110864415 [ETR] group -> 110865830 [CTR1]/110891346 [CTR1]
  110865830 [CTR1]/110891346 [CTR1] -| 110894153 [MKK4_5]/110886398 [MKK4_5]/110935435 [MKK4_5] (indirect effect)
  110894153 [MKK4_5]/110886398 [MKK4_5]/110935435 [MKK4_5] -> 110890745 [MPK6]/110878310 [MPK6] (phosphorylation)
  110890745 [MPK6]/110878310 [MPK6] -> 118486731 [EIN2] (indirect effect)
  118486731 [EIN2] -> 110898631 [EIN3] group (110898631 [EIN3], 110903794 [EIN3], 110878612 [EIN3], 110911956 [EIN3], 110893287 [EIN3], 110927138 [EIN3], 110904848 [EIN3])
  110898631 [EIN3] group -> 110934899 [ERF1] group (110934899 [ERF1], 110934900 [ERF1], 110904536 [ERF1], 110904537 [ERF1], 110904538 [ERF1], 110918394 [ERF1], 110876735 [ERF1], 110930932 [ERF1], 110905812 [ERF1], 110878273 [ERF1], 110878274 [ERF1], 110902156 [ERF1], 110906145 [ERF1], 110890251 [ERF1], 110891642 [ERF1], 110914728 [ERF1], 110936891 [ERF1], 110938973 [ERF1])
  110884479 [EBF1_2] group (110884479 [EBF1_2], 110898543 [EBF1_2], 110893847 [EBF1_2], 110877318 [EBF1_2], 110886713 [EBF1_2]) -| 110898631 [EIN3] group (ubiquitination)
  Brassinolide is linked to 110910903 [BRI1] group (110910903 [BRI1], 110929858 [BRI1], 110903687 [BRI1], 110932160 [BRI1]) (relation type not given)
  the complex of 110910903 [BRI1] group + 110921356 [BAK1]/110928984 [BAK1] -> 110865980 [BSK] group (110865980 [BSK], 110877593 [BSK], 110895320 [BSK], 110899593 [BSK], 110920988 [BSK], 110926536 [BSK], 110900380 [BSK], 110908055 [BSK], 110930494 [BSK], 110912548 [BSK], 110915154 [BSK]) (phosphorylation)
  the complex of 110910903 [BRI1] group + 110921356 [BAK1]/110928984 [BAK1] -+- 110879452 [BKI1]/110916475 [BKI1]/110940266 [BKI1]
  (-)-Jasmonoyl-L-isoleucine is linked to 110878047 [COI-1] group (110878047 [COI-1], 110908623 [COI-1], 110872715 [COI-1], 110868954 [COI-1], 110904919 [COI-1]) (relation type not given)
  110878047 [COI-1] group -| 110864668 [JAZ] group (110864668 [JAZ], 110865178 [JAZ], 110893704 [JAZ], 110891343 [JAZ], 110926056 [JAZ], 110880294 [JAZ], 110886429 [JAZ], 110913063 [JAZ], 110894171 [JAZ], 110894172 [JAZ], 110894173 [JAZ], 110872656 [JAZ], 110871802 [JAZ], 110886686 [JAZ], 110894412 [JAZ], 110871947 [JAZ], 110923086 [JAZ], 110935454 [JAZ], 110938042 [JAZ]) (ubiquitination)
  110864668 [JAZ] group -+- 110864554 [MYC2] group (110864554 [MYC2], 110878445 [MYC2], 110878446 [MYC2], 110925650 [MYC2], 110941652 [MYC2])
  110890651 [ASK6_7_9]/110911722 [ASK6_7_9]/110937157 [ASK6_7_9] -| 110873662 [BZR1_2] group (110873662 [BZR1_2], 110879506 [BZR1_2], 110915804 [BZR1_2], 110908961 [BZR1_2], 110936255 [BZR1_2]) (phosphorylation)
  110873662 [BZR1_2] group => 110940225 [TCH4] group (110940225 [TCH4], 110940220 [TCH4], 110940221 [TCH4], 110940222 [TCH4]); 110895897 [CYCD3] group (110895897 [CYCD3], 110915273 [CYCD3], 110879382 [CYCD3], 110895523 [CYCD3], 110911018 [CYCD3], 110904949 [CYCD3], 110916393 [CYCD3], 110912611 [CYCD3], 110938235 [CYCD3])
  Salicylate is linked to 110898811 [NPR1] group (110898811 [NPR1], 110889483 [NPR1], 110893723 [NPR1], 110895575 [NPR1], 110940558 [NPR1]) (relation type not given)
  110898811 [NPR1] group -> 110865794 [TGA] group (110865794 [TGA], 110868600 [TGA], 110908345 [TGA], 110895842 [TGA], 110918354 [TGA], 110912966 [TGA], 110878290 [TGA], 110889076 [TGA], 110885377 [TGA], 110926719 [TGA], 110897411 [TGA], 110898101 [TGA], 110923052 [TGA], 110942320 [TGA], 110933559 [TGA])
  110865794 [TGA] group => 110881722 [PR1] group (110881722 [PR1], 110881723 [PR1], 110935189 [PR1], 110909148 [PR1], 110887316 [PR1], 110933105 [PR1], 110883659 [PR1], 110929765 [PR1], 110885507 [PR1], 110885396 [PR1], 110934313 [PR1], 110934475 [PR1], 110911991 [PR1], 110936684 [PR1], 110936689 [PR1], 110935188 [PR1])
  110895430 [PSK]/110898081 [PSK] -> the complex of 110918633 [PSKR1]/110926507 [PSKR1]/110891400 [PSKR2] + 110921356 [BAK1]/110928984 [BAK1] + 110876799 [CALM] group (110876799 [CALM], 110868690 [CALM], 110908317 [CALM], 110895843 [CALM], 110892564 [CALM], 110869448 [CALM], 110884901 [CALM], 110930828 [CALM], 110916918 [CALM], 110884076 [CALM], 110899780 [CALM], 110891529 [CALM], 110892847 [CALM], 110940004 [CALM], 110938016 [CALM], 110940974 [CALM], 110921342 [CALM], 110911069 [CALM], 110911070 [CALM])
  110918633 [PSKR1]/110926507 [PSKR1]/110891400 [PSKR2] -> 110865793 [CPK] group (110865793 [CPK], 110866787 [CPK], 110867206 [CPK], 110867810 [CPK], 110903873 [CPK], 110868452 [CPK], 110868461 [CPK], 110868253 [CPK], 110908324 [CPK], 110909911 [CPK], 110894677 [CPK], 110880307 [CPK], 110899462 [CPK], 110873588 [CPK], 110930824 [CPK], 110885016 [CPK], 110873785 [CPK], 110911650 [CPK], 110915472 [CPK], 110885524 [CPK], 110878611 [CPK], 110882744 [CPK], 110891098 [CPK], 110899746 [CPK], 110897297 [CPK], 110890288 [CPK], 110890290 [CPK], 110871882 [CPK], 110878783 [CPK], 110889148 [CPK], 110878478 [CPK], 110880087 [CPK], 110897592 [CPK], 110898220 [CPK], 110910790 [CPK], 110924735 [CPK], 110916110 [CPK], 110929087 [CPK], 110925025 [CPK], 110927249 [CPK], 110912477 [CPK], 110916330 [CPK], 110918063 [CPK], 110939818 [CPK], 110940993 [CPK], 110939632 [CPK], 110879733 [CPK], 118486305 [CPK], 110908201 [CPK], 110866405 [CPK], 110864853 [CPK], 110872972 [CPK], 110897402 [CPK], 110912508 [CPK], 110937525 [CPK], 110895679 [CPK])
  110918633 [PSKR1]/110926507 [PSKR1]/110891400 [PSKR2] -> 110940162 [CNGC17] via 3',5'-Cyclic GMP
  110865793 [CPK] group -> 110868051 [glnA] group (110868051 [glnA], 110894104 [glnA], 110886282 [glnA], 110911886 [glnA], 110915682 [glnA], 118488367 [glnA]) (phosphorylation)
  110940162 [CNGC17] is linked to Potassium cation (relation type not given)
  110940162 [CNGC17] -> 110876799 [CALM] group via Calcium cation
  110876799 [CALM] group -> 110931732 [YUCCA] group (110931732 [YUCCA], 110931738 [YUCCA], 110931755 [YUCCA], 110931772 [YUCCA], 110931780 [YUCCA], 110931793 [YUCCA], 110883336 [YUCCA], 110931798 [YUCCA], 110908460 [YUCCA], 110875683 [YUCCA], 110904100 [YUCCA], 110910183 [YUCCA], 110893802 [YUCCA], 110881184 [YUCCA], 110883772 [YUCCA], 110891428 [YUCCA], 110910441 [YUCCA], 110884165 [YUCCA], 110884166 [YUCCA], 110884177 [YUCCA], 110884178 [YUCCA], 110871285 [YUCCA], 110899053 [YUCCA], 110901206 [YUCCA], 110943469 [YUCCA], 110943470 [YUCCA], 110923181 [YUCCA], 110927356 [YUCCA], 110931707 [YUCCA], 110933926 [YUCCA], 110937761 [YUCCA], 110939974 [YUCCA], 110936553 [YUCCA], 110936554 [YUCCA], 110938483 [YUCCA], 110940713 [YUCCA], 110939046 [YUCCA])
  the complex of 110918633 [PSKR1]/110926507 [PSKR1]/110891400 [PSKR2] + 110921356 [BAK1]/110928984 [BAK1] --- 110865545 [PMA1] group
  110865545 [PMA1] group is linked to H+ (relation type not given)

[Genes]
  110865398: auxin transporter-like protein 2 [K13946]
  110865771: auxin transporter-like protein 4 isoform X1 [K13946]
  110898816: auxin transporter-like protein 2 [K13946]
  110912984: auxin transporter-like protein 2 [K13946]
  110868946: auxin transporter-like protein 2 [K13946]
  110923591: auxin transporter-like protein 2 [K13946]
  118486776: auxin transporter-like protein 4 [K13946]
  110864061: auxin-responsive protein IAA12 [K14484]
  110863846: auxin-responsive protein IAA13 [K14484]
  110865531: auxin-responsive protein IAA27 [K14484]
  110865325: auxin-induced protein 22D [K14484]
  110868013: auxin-responsive protein IAA7 [K14484]
  110880127: auxin-responsive protein IAA1 [K14484]
  110880128: auxin-induced protein AUX22 [K14484]
  110880149: auxin-responsive protein IAA26 isoform X1 [K14484]
  110880177: auxin-responsive protein IAA21 isoform X1 [K14484]
  110904580: auxin-induced protein 22C [K14484]
  110879013: auxin-responsive protein IAA8 isoform X1 [K14484]
  110889332: auxin-responsive protein IAA8 [K14484]
  110890701: auxin-responsive protein IAA13 [K14484]
  110901824: auxin-responsive protein IAA1 [K14484]
  110915292: auxin-responsive protein IAA21 [K14484]
  110878030: auxin-responsive protein IAA13 [K14484]
  110930980: auxin-responsive protein IAA14 [K14484]
  110910326: auxin-induced protein 22D [K14484]
  110910330: auxin-responsive protein IAA16 [K14484]
  110894232: auxin-responsive protein IAA16 [K14484]
  110885268: auxin-responsive protein IAA28 [K14484]
  110906168: auxin-responsive protein IAA1 isoform X2 [K14484]
  110910448: auxin-responsive protein IAA13 [K14484]
  110874243: auxin-responsive protein IAA28 [K14484]
  110917125: auxin-responsive protein IAA1 [K14484]
  110928553: auxin-responsive protein IAA27 [K14484]
  110883946: auxin-responsive protein IAA13 [K14484]
  110895370: auxin-responsive protein IAA8 [K14484]
  110910499: auxin-induced protein 22D [K14484]
  110877140: auxin-responsive protein IAA14 [K14484]
  110884049: auxin-induced protein 22D [K14484]
  110886677: auxin-induced protein AUX22 [K14484]
  110900225: auxin-responsive protein IAA14 [K14484]
  110935610: auxin-responsive protein IAA1 [K14484]
  110909618: auxin-responsive protein IAA32 isoform X1 [K14484]
  110936485: auxin-responsive protein IAA12 [K14484]
  110936782: auxin-induced protein 22D [K14484]
  110942898: auxin-responsive protein IAA9 [K14484]
  110895835: auxin-responsive protein IAA3 [K14484]
  110879091: protein TRANSPORT INHIBITOR RESPONSE 1 [K14485]
  110890524: transport inhibitor response 1-like protein Os04g0395600 isoform X1 [K14485]
  110884202: protein TRANSPORT INHIBITOR RESPONSE 1 [K14485]
  110884203: protein TRANSPORT INHIBITOR RESPONSE 1 [K14485]
  110943025: protein TRANSPORT INHIBITOR RESPONSE 1 [K14485]
  110910197: protein TRANSPORT INHIBITOR RESPONSE 1 [K14485]
  110940824: protein TRANSPORT INHIBITOR RESPONSE 1 [K14485]
  110864445: auxin response factor 9 [K14486]
  110867964: auxin response factor 11 isoform X1 [K14486]
  110929090: auxin response factor 5 [K14486]
  110925580: auxin response factor 11 [K14486]
  110937249: auxin response factor 3 [K14486]
  110941009: auxin response factor 5 isoform X1 [K14486]
  110873708: auxin response factor 5 [K14486]
  110891065: auxin response factor 1 [K14486]
  110870922: auxin response factor 3 [K14486]
  110899475: auxin response factor 9 [K14486]
  110911772: auxin response factor 3 [K14486]
  110877733: auxin response factor 18 [K14486]
  110924766: auxin response factor 18 [K14486]
  110909189: auxin response factor 8 isoform X1 [K14486]
  110908143: auxin response factor 4 [K14486]
  110935887: auxin response factor 2B isoform X1 [K14486]
  110904658: auxin response factor 16 [K14486]
  110913015: auxin response factor 18 [K14486]
  110890145: auxin response factor 8 isoform X1 [K14486]
  110911065: auxin response factor 2B [K14486]
  110937214: auxin response factor 6 [K14486]
  110911810: auxin response factor 6 isoform X1 [K14486]
  110864244: putative indole-3-acetic acid-amido synthetase GH3.9 [K14487]
  110898914: indole-3-acetic acid-amido synthetase GH3.5 [K14487]
  110898943: probable indole-3-acetic acid-amido synthetase GH3.1 [K14487]
  110884581: probable indole-3-acetic acid-amido synthetase GH3.1 [K14487]
  110879140: probable indole-3-acetic acid-amido synthetase GH3.1 [K14487]
  110903993: probable indole-3-acetic acid-amido synthetase GH3.1 [K14487]
  110911693: indole-3-acetic acid-amido synthetase GH3.10 isoform X1 [K14487]
  110889916: indole-3-acetic acid-amido synthetase GH3.6 [K14487]
  110921167: indole-3-acetic acid-amido synthetase GH3.10 [K14487]
  110908831: probable indole-3-acetic acid-amido synthetase GH3.1 [K14487]
  110889226: probable indole-3-acetic acid-amido synthetase GH3.1 [K14487]
  110935372: probable indole-3-acetic acid-amido synthetase GH3.1 [K14487]
  110942072: indole-3-acetic acid-amido synthetase GH3.6 [K14487]
  110942074: indole-3-acetic acid-amido synthetase GH3.6 [K14487]
  110933152: auxin-responsive protein SAUR21 [K14488]
  110864739: auxin-responsive protein SAUR36 [K14488]
  110866036: auxin-responsive protein SAUR36 [K14488]
  110864178: auxin-responsive protein SAUR50-like [K14488]
  110864196: auxin-responsive protein SAUR21 [K14488]
  110865935: auxin-responsive protein SAUR21 [K14488]
  110865936: auxin-responsive protein SAUR21 [K14488]
  110865937: auxin-responsive protein SAUR21 [K14488]
  110865941: auxin-responsive protein SAUR21 [K14488]
  110870872: auxin-responsive protein SAUR50-like [K14488]
  110882643: auxin-responsive protein SAUR50 [K14488]
  110885533: auxin-responsive protein SAUR21 [K14488]
  110903887: auxin-responsive protein SAUR21 [K14488]
  110905941: auxin-responsive protein SAUR21 [K14488]
  110905942: auxin-responsive protein SAUR21 [K14488]
  110905943: auxin-responsive protein SAUR21 [K14488]
  110921370: auxin-responsive protein SAUR20 [K14488]
  110926860: auxin-responsive protein SAUR20 [K14488]
  110934506: auxin-responsive protein SAUR21 [K14488]
  110934507: auxin-responsive protein SAUR21 [K14488]
  110936035: auxin-responsive protein SAUR21 [K14488]
  110936036: auxin-responsive protein SAUR21 [K14488]
  110937114: auxin-responsive protein SAUR21 [K14488]
  110937121: auxin-responsive protein SAUR21 [K14488]
  110937135: auxin-responsive protein SAUR21 [K14488]
  110938463: auxin-induced protein 15A [K14488]
  110938464: auxin-responsive protein SAUR21-like [K14488]
  110878925: auxin-responsive protein SAUR71 [K14488]
  110902757: auxin-responsive protein SAUR50-like [K14488]
  110892437: auxin-responsive protein SAUR21 [K14488]
  110894709: auxin-induced protein 6B [K14488]
  110881942: auxin-responsive protein SAUR21 [K14488]
  110905303: auxin-responsive protein SAUR50 [K14488]
  110905305: auxin-responsive protein SAUR50 [K14488]
  110905306: auxin-responsive protein SAUR50 [K14488]
  110933055: auxin-responsive protein SAUR32 [K14488]
  110887277: auxin-responsive protein SAUR50-like [K14488]
  110887278: auxin-responsive protein SAUR50-like [K14488]
  110905745: auxin-responsive protein SAUR50-like [K14488]
  110916907: auxin-induced protein X10A [K14488]
  110882648: auxin-responsive protein SAUR15 [K14488]
  110896624: auxin-responsive protein SAUR50 [K14488]
  110871288: auxin-responsive protein SAUR20 [K14488]
  110897336: auxin-responsive protein SAUR50 [K14488]
  110873315: auxin-induced protein 15A [K14488]
  110897901: auxin-responsive protein SAUR36 [K14488]
  110916036: uncharacterized protein LOC110916036 [K14488]
  110944639: auxin-induced protein 15A [K14488]
  110923879: auxin-responsive protein SAUR71 [K14488]
  110918230: auxin-responsive protein SAUR50 [K14488]
  110937984: putative uncharacterized protein DDB_G0285119 [K14488]
  110942796: auxin-responsive protein SAUR50 [K14488]
  110938535: indole-3-acetic acid-induced protein ARG7 [K14488]
  110865199: auxin-responsive protein SAUR50-like [K14488]
  110903290: auxin-responsive protein SAUR50-like [K14488]
  110921732: auxin-induced protein 15A [K14488]
  110923950: auxin-responsive protein SAUR21 [K14488]
  110899087: auxin-responsive protein SAUR71 [K14488]
  110906953: auxin-responsive protein SAUR50 [K14488]
  110897463: auxin-responsive protein SAUR50 [K14488]
  110921852: auxin-responsive protein SAUR21 [K14488]
  110937143: auxin-induced protein 15A [K14488]
  110922357: auxin-induced protein 15A [K14488]
  110922493: auxin-induced protein 10A5 [K14488]
  110934547: auxin-induced protein 15A [K14488]
  110922882: auxin-responsive protein SAUR21 [K14488]
  110876396: indole-3-acetic acid-induced protein ARG7 [K14488]
  110923261: auxin-responsive protein SAUR23 [K14488]
  110923270: auxin-responsive protein SAUR36 [K14488]
  110909643: auxin-responsive protein SAUR21 [K14488]
  110921774: auxin-responsive protein SAUR50 [K14488]
  110909638: auxin-responsive protein SAUR23 [K14488]
  110925197: auxin-responsive protein SAUR20 [K14488]
  110873820: auxin-responsive protein SAUR50 [K14488]
  110933017: indole-3-acetic acid-induced protein ARG7 [K14488]
  118479475: auxin-responsive protein SAUR21-like [K14488]
  118479477: auxin-responsive protein SAUR21-like [K14488]
  118479479: auxin-responsive protein SAUR21-like [K14488]
  110864193: auxin-responsive protein SAUR21 [K14488]
  110905940: auxin-responsive protein SAUR21 [K14488]
  110937128: auxin-responsive protein SAUR21 [K14488]
  118479474: auxin-responsive protein SAUR21-like [K14488]
  110938622: auxin-responsive protein SAUR50 [K14488]
  110908225: auxin-binding protein T92 [K27415]
  110891506: receptor-like kinase TMK4 isoform X1 [K00924; EC 2.7.11.1]
  110877255: receptor-like kinase TMK4 [K00924; EC 2.7.11.1]
  110895937: receptor protein kinase TMK1 [K00924; EC 2.7.11.1]
  110909452: receptor protein kinase TMK1 [K00924; EC 2.7.11.1]
  110908585: receptor-like kinase TMK4 [K00924; EC 2.7.11.1]
  110877183: receptor-like kinase TMK3 [K00924; EC 2.7.11.1]
  110908121: receptor-like kinase TMK4 isoform X1 [K00924; EC 2.7.11.1]
  110939690: receptor protein kinase TMK1 [K00924; EC 2.7.11.1]
  110895902: receptor protein kinase TMK1 [K00924; EC 2.7.11.1]
  110910940: receptor protein kinase TMK1 [K00924; EC 2.7.11.1]
  110890854: receptor-like kinase TMK4 [K00924; EC 2.7.11.1]
  110894153: mitogen-activated protein kinase kinase 5 [K13413; EC 2.7.12.2]
  110886398: mitogen-activated protein kinase kinase 5 [K13413; EC 2.7.12.2]
  110935435: mitogen-activated protein kinase kinase 4 [K13413; EC 2.7.12.2]
  110873325: mitogen-activated protein kinase 3 [K20536; EC 2.7.11.24]
  110939907: mitogen-activated protein kinase 3 [K20536; EC 2.7.11.24]
  110890745: mitogen-activated protein kinase homolog NTF4 [K14512; EC 2.7.11.24]
  110878310: mitogen-activated protein kinase homolog NTF4 [K14512; EC 2.7.11.24]
  110868545: L-tryptophan--pyruvate aminotransferase 1 [K16903; EC 2.6.1.99]
  110915440: tryptophan aminotransferase-related protein 2 [K16903; EC 2.6.1.99]
  110891139: tryptophan aminotransferase-related protein 2 [K16903; EC 2.6.1.99]
  110925437: L-tryptophan--pyruvate aminotransferase 1 [K16903; EC 2.6.1.99]
  110865520: probable protein phosphatase 2C 24 [K14497; EC 3.1.3.16]
  110867050: protein phosphatase 2C 37 [K14497; EC 3.1.3.16]
  110867051: protein phosphatase 2C 37 [K14497; EC 3.1.3.16]
  110867052: protein phosphatase 2C 37 [K14497; EC 3.1.3.16]
  110898754: probable protein phosphatase 2C 75 [K14497; EC 3.1.3.16]
  110912152: probable protein phosphatase 2C 75 [K14497; EC 3.1.3.16]
  110880238: protein phosphatase 2C 16 [K14497; EC 3.1.3.16]
  110912722: protein phosphatase 2C 51 [K14497; EC 3.1.3.16]
  110877781: probable protein phosphatase 2C 6 [K14497; EC 3.1.3.16]

The pathway described above: Plant hormone signal transduction - Helianthus annuus (common sunflower)
KEGG pathway han04075
Class: Environmental Information Processing > Signal transduction
